Organism: Glaesserella australis. Proteins placed by automatic annotation (unreviewed entries).

Sub-pathway: 2-amino-4-hydroxy-6-hydroxymethyl-7,8-dihydropteridine diphosphate from 7,8-dihydroneopterin triphosphate
Step 3 of 4: dihydroneopterin aldolase (EC 4.1.2.25); 7,8-dihydroneopterin epimerase (EC 5.1.99.8). Genes: folB (C5N92_05330, A0A328BZ34)
  7,8-dihydroneopterin = 6-hydroxymethyl-7,8-dihydropterin + glycolaldehyde [RHEA:10540]
  7,8-dihydroneopterin = 7,8-dihydromonapterin [RHEA:45328]

Sub-pathway: 7,8-dihydrofolate from 2-amino-4-hydroxy-6-hydroxymethyl-7,8-dihydropteridine diphosphate and 4-aminobenzoate
Step 1 of 2: dihydropteroate synthase (EC 2.5.1.15). Genes: folP (C5N92_09675, A0A328BXC0)
  (7,8-dihydropterin-6-yl)methyl diphosphate + 4-aminobenzoate = 7,8-dihydropteroate + diphosphate [RHEA:19949]
Step 2 of 2: tetrahydrofolate synthase (EC 6.3.2.17); dihydrofolate synthase (EC 6.3.2.12). Genes: C5N92_04360 (A0A328C3E1)
  (6S)-5,6,7,8-tetrahydrofolyl-(gamma-L-Glu)(n) + L-glutamate + ATP = (6S)-5,6,7,8-tetrahydrofolyl-(gamma-L-Glu)(n+1) + ADP + phosphate + H(+) [RHEA:10580]
  7,8-dihydropteroate + L-glutamate + ATP = 7,8-dihydrofolate + ADP + phosphate + H(+) [RHEA:23584]
  10-formyltetrahydrofolyl-(gamma-L-Glu)(n) + L-glutamate + ATP = 10-formyltetrahydrofolyl-(gamma-L-Glu)(n+1) + ADP + phosphate + H(+) [RHEA:51904]
  (6R)-5,10-methylenetetrahydrofolyl-(gamma-L-Glu)(n) + L-glutamate + ATP = (6R)-5,10-methylenetetrahydrofolyl-(gamma-L-Glu)(n+1) + ADP + phosphate + H(+) [RHEA:51912]

Sub-pathway: 5,6,7,8-tetrahydrofolate from 7,8-dihydrofolate
Step 1 of 1: dihydrofolate reductase (EC 1.5.1.3). Genes: C5N92_01435 (A0A328BZG9)
  (6S)-5,6,7,8-tetrahydrofolate + NADP(+) = 7,8-dihydrofolate + NADPH + H(+) [RHEA:15009]

Not placed at a step:
Other members. Genes: folK (C5N92_10930, A0A328BUH5)

Pathway: tetrahydrofolate biosynthesis (cofactor biosynthesis) in Glaesserella australis.
